Organism: Oropetium thomaeum
Source: MapMan bin assignment (PLAZA 5.0)

Genes assigned to this bin (1):
- Ot_Chr3_g22282

MapMan bin: Coenzyme metabolism > prenylquinone biosynthesis > accessory protein activities > ABC1-type kinase (COQ8)
Identifier: 7.8.5.2
Parent bin: Coenzyme metabolism > prenylquinone biosynthesis > accessory protein activities
